A KEGG organism pathway
Organism: Sulfuriferula sp. AH1 (Prokaryotes > Bacteria > Betaproteobacteria > Sulfuriferula)
The steps and any description are KEGG's general ones. This genome's genes are matched to them by orthology.

Reaction sequence 1 (genes listed for only part of it):
1) Acetyl-CoA => Pyruvate. Reaction R01196 or R10866. No gene is listed for this step.
2) Pyruvate => Phosphoenolpyruvate. ATP + Pyruvate + H2O <=> AMP + Phosphoenolpyruvate + Orthophosphate (R00199, EC 2.7.9.2). Catalysed by pyruvate, water dikinase: CAP31_04330.
3) Phosphoenolpyruvate => Oxaloacetate. Reaction R00345. No gene is listed for this step.
Alternative to steps 2-3: Pyruvate => Oxaloacetate. ATP + Pyruvate + HCO3- <=> ADP + Orthophosphate + Oxaloacetate (R00344, EC 6.4.1.1). Catalysed by pyruvate carboxylase subunit A: CAP31_08030; pyruvate carboxylase subunit B: CAP31_08035.
4) Oxaloacetate => (S)-Malate. Reaction R00342. No gene is listed for this step.
5) (S)-Malate <=> Fumarate. (S)-Malate <=> Fumarate + H2O (R01082, EC 4.2.1.2). Catalysed by fumarate hydratase, class II: aspA (CAP31_09410).
6) Fumarate <=> Succinate. Quinone + Succinate <=> Hydroquinone + Fumarate (R02164, EC 1.3.5.1). Catalysed by succinate dehydrogenase flavoprotein subunit: CAP31_07890; succinate dehydrogenase iron-sulfur subunit: sdhB (CAP31_05735); succinate dehydrogenase cytochrome b subunit: CAP31_07900; succinate dehydrogenase membrane anchor subunit: CAP31_07895.
7) Succinate => Succinyl-CoA. ATP + Succinate + CoA <=> ADP + Orthophosphate + Succinyl-CoA (R00405, EC 6.2.1.5). Catalysed by succinyl-CoA synthetase alpha subunit: CAP31_07565; succinyl-CoA synthetase beta subunit: CAP31_07570.
8) Succinyl-CoA => 2-Oxoglutarate. Reaction R01197. No gene is listed for this step.
9) 2-Oxoglutarate => Isocitrate. Isocitrate + NADP+ <=> 2-Oxoglutarate + CO2 + NADPH + H+ (R00267, EC 1.1.1.42). Catalysed by isocitrate dehydrogenase: CAP31_10790.
10) Isocitrate => cis-Aconitate. Isocitrate <=> cis-Aconitate + H2O (R01900, EC 4.2.1.3). Catalysed by aconitate hydratase: CAP31_05550.
11) cis-Aconitate => Citrate. Citrate <=> cis-Aconitate + H2O (R01325, EC 4.2.1.3). Catalysed by aconitate hydratase: CAP31_05550.
12) Citrate => (3S)-Citryl-CoA. Reaction R01322. No gene is listed for this step.
13) (3S)-Citryl-CoA => Oxaloacetate + Acetyl-CoA. Reaction R00354. No gene is listed for this step.

Further reactions:
Acetyl-CoA => Malonyl-CoA. ATP + Acetyl-CoA + HCO3- <=> ADP + Orthophosphate + Malonyl-CoA (R00742, EC 6.4.1.2). Catalysed by acetyl-CoA carboxylase, biotin carboxylase subunit: CAP31_14385; acetyl-CoA carboxylase carboxyl transferase subunit alpha: CAP31_13955; acetyl-CoA carboxylase carboxyl transferase subunit beta: CAP31_02985; acetyl-CoA carboxylase biotin carboxyl carrier protein: CAP31_14380.
10-Formyltetrahydrofolate => 5,10-Methenyltetrahydrofolate. 5,10-Methenyltetrahydrofolate + H2O <=> 10-Formyltetrahydrofolate + H+ (R01655, EC 3.5.4.9). Catalysed by methylenetetrahydrofolate dehydrogenase (NADP+) / methenyltetrahydrofolate cyclohydrolase: CAP31_10105.
5,10-Methenyltetrahydrofolate => 5,10-Methylenetetrahydrofolate. 5,10-Methylenetetrahydrofolate + NADP+ <=> 5,10-Methenyltetrahydrofolate + NADPH (R01220, EC 1.5.1.5). Catalysed by methylenetetrahydrofolate dehydrogenase (NADP+) / methenyltetrahydrofolate cyclohydrolase: CAP31_10105.
5,10-Methylenetetrahydrofolate => 5-Methyltetrahydrofolate. 5-Methyltetrahydrofolate + NAD+ <=> 5,10-Methylenetetrahydrofolate + NADH + H+ (R07168, EC 1.5.1.54). Catalysed by methylenetetrahydrofolate reductase (NADH): CAP31_01230.
Acetyl phosphate <=> Acetate. ATP + Acetate <=> ADP + Acetyl phosphate (R00315, EC 2.7.2.1). Catalysed by acetate kinase: CAP31_04290.
Acetate => Acetyl-CoA. ATP + Acetate + CoA <=> AMP + Diphosphate + Acetyl-CoA (R00235, EC 6.2.1.1). Catalysed by acetyl-CoA synthetase: CAP31_04890.

Name of this pathway: Carbon fixation pathways in prokaryotes - Sulfuriferula sp. AH1
KEGG pathway sulf00720
Class: Metabolism > Energy metabolism
